Pyrimidine degradation in Sulfuriflexus mobilis aks1

Genome GCF_003967195.1 (Gammaproteobacteria); 2 of 7 orthologous groups present.

- RidA, Enamine deaminase RidA (COG0251; EC 3.5.99.10): EL386_RS00970 (WP_126452392.1, 127 aa)
  (1) 2-iminobutanoate + H2O = 2-oxobutanoate + NH4(+). (2) 2-iminopropanoate + H2O = pyruvate + NH4(+)
- NfnB, Malonic semialdehyde reductase (COG0778; EC 1.1.1.298): EL386_RS03960 (WP_126453646.1, 217 aa), EL386_RS11440 (WP_126456333.1, 221 aa), EL386_RS13645 (WP_197722101.1, 265 aa), EL386_RS13705 (WP_126456792.1, 200 aa)
  3-hydroxypropanoate + NADP(+) = 3-oxopropanoate + NADPH + H(+)
Not found in this genome: SsuD (COG2141), PncA (COG1335), YdfG (COG4221), RutF (COG1853), UraA (COG2233)
